One subsystem of AGORA2 Geobacillus vulcani PSS1, a genome-scale metabolic model of Geobacillus vulcani PSS1, version 2.01: 13 reactions and 18 genes.
Reactions are grouped by the subsystem they have in other AGORA2 strains.

reaction | equation | compartment | EC | gene rule | PMID
2,5-dioxopentanoate:NADP+ 5-oxidoreductase | 2,5-Dioxopentanoate + Water + Nicotinamide adenine dinucleotide phosphate <-> 2-Oxoglutarate + 2 proton + Nicotinamide adenine dinucleotide phosphate - reduced | cytoplasm | 1.2.1.3, 1.2.1.26 | g.241237.CDS.2473 | -
L-arabinitol:NADP oxidoreductase | L-arabinitol + Nicotinamide adenine dinucleotide phosphate <-> L-arabinose + proton + Nicotinamide adenine dinucleotide phosphate - reduced | cytoplasm | 1.1.1.21 | g.241237.CDS.463 or g.241237.CDS.689 | -
L-arabinose isomerase | L-arabinose <-> L-Ribulose | cytoplasm | 5.3.1.4 | g.241237.CDS.2518 or g.241237.CDS.963 | -
D ribose aldose ketose isomerase | D-ribose <-> D-ribulose | cytoplasm | - | g.241237.CDS.2846 | -
glucuronate isomerase (D-glucuronate) | D-glucuronate <-> D-Fructuronate | cytoplasm | 5.3.1.12 | g.241237.CDS.2025 | -
Mannonate oxidoreductase | D-Mannonate + Nicotinamide adenine dinucleotide <-> D-Fructuronate + proton + Nicotinamide adenine dinucleotide - reduced | cytoplasm | 1.1.1.57 | g.241237.CDS.2783 | -
glucuronate isomerase (D-galacturonate) | D-Galacturonate <-> D-Tagaturonate | cytoplasm | 5.3.1.12 | g.241237.CDS.2025 | -
D-mannonate hydrolyase | D-Mannonate -> 2-Dehydro-3-deoxy-D-gluconate + Water | cytoplasm | 4.2.1.8 | g.241237.CDS.2633 | -
2-dehydro-3-deoxygluconokinase | 2-Dehydro-3-deoxy-D-gluconate + ATP -> 2-Dehydro-3-deoxy-D-gluconate 6-phosphate + ADP + proton | cytoplasm | 2.7.1.178, 2.7.1.45 | g.241237.CDS.2758 | -
L-ribulose-5-phosphate 3-epimerase | L-Ribulose 5-phosphate <-> L-Xylulose 5-phosphate | cytoplasm | - | g.241237.CDS.2682 or g.241237.CDS.1938 | -
L-ribulose-phosphate 4-epimerase | L-Ribulose 5-phosphate <-> D-xylulose 5-phosphate(2-) | cytoplasm | 5.1.3.4 | g.241237.CDS.2139 | -
UDPglucoseNAD+ oxidoreductase | Water + 2 Nicotinamide adenine dinucleotide + UDPglucose <-> 3 proton + 2 Nicotinamide adenine dinucleotide - reduced + UDP-D-glucuronate | cytoplasm | 1.1.1.22 | g.241237.CDS.105 or g.241237.CDS.1638 or g.241237.CDS.1322 | -
xylose isomerase | aldehydo-D-xylose <-> D-xylulose | cytoplasm | 5.3.1.5 | g.241237.CDS.2202 or g.241237.CDS.1317 | -

Subsystem: Pentose and glucuronate interconversions